UDP-alpha-D-glucuronate biosynthesis in Cryobacterium fucosi

Class: Nucleotide-sugar biosynthesis. Proteins placed by automatic annotation (unreviewed entries).

Sub-pathway: UDP-alpha-D-glucuronate from UDP-alpha-D-glucose
Step 1 of 1: UDP-glucose 6-dehydrogenase (EC 1.1.1.22). Genes: E3T48_14470 (A0A4R9B0X5)
  UDP-alpha-D-glucose + 2 NAD(+) + H2O = UDP-alpha-D-glucuronate + 2 NADH + 3 H(+) [RHEA:23596]
